Organism: Punica granatum
Source: MapMan bin assignment (PLAZA 5.0)

Genes assigned to this bin (3):
- PGR102G1637
- PGR119G1143
- PGR142G2578

MapMan bin: Protein biosynthesis > ribosome biogenesis > large ribosomal subunit (LSU) > LSU proteome > component RPP2
Identifier: 17.1.2.1.47
Parent bin: Protein biosynthesis > ribosome biogenesis > large ribosomal subunit (LSU) > LSU proteome
